CTP biosynthesis via salvage pathway in Symbiodinium necroappetens

Class: Pyrimidine metabolism. Proteins placed by automatic annotation (unreviewed entries).

Sub-pathway: CTP from cytidine
Step 1 of 3: uridine/cytidine kinase (EC 2.7.1.48). Genes: UKL1 (SNEC2469_LOCUS29762, A0A813B815)
  cytidine + ATP = CMP + ADP + H(+) [RHEA:24674]
  uridine + ATP = UMP + ADP + H(+) [RHEA:16825]
